Organism: Candidatus Viridilinea mediisalina. Proteins placed by automatic annotation (unreviewed entries).

Sub-pathway: 5-aminolevulinate from L-glutamyl-tRNA(Glu)
Step 1 of 2: glutamyl-tRNA reductase (EC 1.2.1.70). Genes: hemA (CJ255_11165, A0A2A6RJ45)
  (S)-4-amino-5-oxopentanoate + tRNA(Glu) + NADP(+) = L-glutamyl-tRNA(Glu) + NADPH + H(+) [RHEA:12344]
Step 2 of 2: glutamate-1-semialdehyde 2,1-aminomutase (EC 5.4.3.8). Genes: hemL (CJ255_11140, A0A2A6RJD0)
  (S)-4-amino-5-oxopentanoate = 5-aminolevulinate [RHEA:14265]

Sub-pathway: coproporphyrinogen-III from 5-aminolevulinate
Step 1 of 4: porphobilinogen synthase (EC 4.2.1.24). Genes: CJ255_11150 (A0A2A6RJE7)
  2 5-aminolevulinate = porphobilinogen + 2 H2O + H(+) [RHEA:24064]
Step 3 of 4: uroporphyrinogen-III synthase (EC 4.2.1.75). Genes: CJ255_11155 (A0A2A6RJ53)
  hydroxymethylbilane = uroporphyrinogen III + H2O [RHEA:18965]
Step 4 of 4: uroporphyrinogen decarboxylase (EC 4.1.1.37). Genes: hemE (CJ255_11145, A0A2A6RJA2)
  uroporphyrinogen III + 4 H(+) = coproporphyrinogen III + 4 CO2 [RHEA:19865]

Sub-pathway: protoporphyrinogen-IX from coproporphyrinogen-III (AdoMet route)
Step 1 of 1: coproporphyrinogen dehydrogenase (EC 1.3.98.3). Genes: hemN (CJ255_11195, A0A2A6RJB1)
  coproporphyrinogen III + 2 S-adenosyl-L-methionine = protoporphyrinogen IX + 2 5'-deoxyadenosine + 2 L-methionine + 2 CO2 [RHEA:15425]

Pathway: protoporphyrin-IX biosynthesis (porphyrin-containing compound metabolism) in Candidatus Viridilinea mediisalina.
